AMP biosynthesis via salvage pathway in Calidithermus roseus

Class: Purine metabolism. Proteins placed by automatic annotation (unreviewed entries).

Sub-pathway: AMP from ADP
Step 1 of 1: adenylate kinase (EC 2.7.4.3). Genes: adk (Mrose_01715, A0A399ESU3)
  AMP + ATP = 2 ADP [RHEA:12973]
